Alpha-glycerophosphate cycle in Ignelater luminosus

Class: Phospholipid metabolism. Proteins placed by automatic annotation (unreviewed entries).

Member: glycerol-3-phosphate dehydrogenase (NAD(+)) (EC 1.1.1.8). Genes: ILUMI_21461 (A0A8K0CC49)
  sn-glycerol 3-phosphate + NAD(+) = dihydroxyacetone phosphate + NADH + H(+) [RHEA:11092]
